# Glyoxylate and dicarboxylate metabolism - Pseudoalteromonas nigrifaciens
KEGG pathway png00630
Organism: Pseudoalteromonas nigrifaciens (Prokaryotes > Bacteria > other Gammaproteobacteria > Pseudoalteromonas)
Genes are placed on KEGG's reference pathway by orthology. The organism may not use every step.
Class: Metabolism > Carbohydrate metabolism

Glyoxylate cycle (module M00012, complete in this genome):
Step 1: Acetyl-CoA + Oxaloacetate <=> Citrate. Citrate + CoA <=> Acetyl-CoA + H2O + Oxaloacetate (R00351, EC 2.3.3.1, 2.3.3.5). Catalysed by citrate synthase: gltA (PNIG_a2161); 2-methylcitrate synthase: prpC (PNIG_a2387).
Step 2: Citrate <=> cis-Aconitate. Citrate <=> cis-Aconitate + H2O (R01325, EC 4.2.1.3). Catalysed by aconitate hydratase: acnA (PNIG_a0176); aconitate hydratase 2 / 2-methylisocitrate dehydratase: acnB (PNIG_a0206).
Step 3: cis-Aconitate <=> Isocitrate. Isocitrate <=> cis-Aconitate + H2O (R01900, EC 4.2.1.3). Catalysed by aconitate hydratase: acnA; aconitate hydratase 2 / 2-methylisocitrate dehydratase: acnB.
Step 4: Isocitrate => Glyoxylate. Isocitrate <=> Succinate + Glyoxylate (R00479, EC 4.1.3.1). Catalysed by isocitrate/methylisocitrate lyase: aceA (PNIG_b0076).
Step 5: Acetyl-CoA + Glyoxylate <=> (S)-Malate. (S)-Malate + CoA <=> Acetyl-CoA + H2O + Glyoxylate (R00472, EC 2.3.3.9). Catalysed by malate synthase: aceB (PNIG_b0075).
Step 6: (S)-Malate <=> Oxaloacetate. (S)-Malate + NAD+ <=> Oxaloacetate + NADH + H+ (R00342, EC 1.1.1.37). Catalysed by malate dehydrogenase: mdh (PNIG_a3396).

Further reactions:
- Acetyl-CoA => Acetoacetyl-CoA. 2 Acetyl-CoA <=> CoA + Acetoacetyl-CoA (R00238, EC 2.3.1.9). Catalysed by acetyl-CoA C-acetyltransferase: PNIG_a1082, atoB (PNIG_a1929), atoB (PNIG_a2091).
- 2-Phosphoglycolate => Glycolate. 2-Phosphoglycolate + H2O <=> Glycolate + Orthophosphate (R01334, EC 3.1.3.18). Catalysed by phosphoglycolate phosphatase: gph (PNIG_a2433), gph (PNIG_a3458).
- Hydrogen peroxide => Oxygen. 2 Hydrogen peroxide <=> Oxygen + 2 H2O (R00009, EC 1.11.1.6). Catalysed by catalase: katE (PNIG_a2355), katE (PNIG_b0302).
- Glycine => L-Serine. 5,10-Methylenetetrahydrofolate + Glycine + H2O <=> Tetrahydrofolate + L-Serine (R00945, EC 2.1.2.1). Catalysed by glycine hydroxymethyltransferase: glyA (PNIG_a3043).
- Hydroxypyruvate => D-Glycerate. D-Glycerate + NAD+ <=> Hydroxypyruvate + NADH + H+ (R01388, EC 1.1.1.29, 1.1.1.81). Catalysed by glycerate dehydrogenase: hprA (PNIG_a3333); glyoxylate/hydroxypyruvate reductase: ghrA (PNIG_a2803).
- Hydroxypyruvate => D-Glycerate. D-Glycerate + NADP+ <=> Hydroxypyruvate + NADPH + H+ (R01392, EC 1.1.1.79, 1.1.1.81). Catalysed by glyoxylate/hydroxypyruvate reductase: ghrA.
- D-Glycerate => 3-Phospho-D-glycerate. ATP + D-Glycerate <=> ADP + 3-Phospho-D-glycerate (R01514, EC 2.7.1.31). Catalysed by D-glycerate 3-kinase: PNIG_b0523.
- Glycine => Ammonia. Glycine + Tetrahydrofolate + NAD+ <=> 5,10-Methylenetetrahydrofolate + Ammonia + CO2 + NADH + H+ (R01221, EC 1.4.1.27). Catalysed by glycine cleavage system P protein (glycine dehydrogenase): gcvP (PNIG_a3156); dihydrolipoyl dehydrogenase: pdhD (PNIG_a0489), pdhD (PNIG_a0919); glycine cleavage system T protein (aminomethyltransferase): gcvT (PNIG_a3158); glycine cleavage system H protein: gcvH (PNIG_a3157).
- Glycolate <=> Glyoxylate. Glycolate + NADP+ <=> Glyoxylate + NADPH + H+ (R00465, EC 1.1.1.79). Catalysed by glyoxylate/hydroxypyruvate reductase: ghrA.
- Glycolate <=> Glyoxylate. Glycolate + NAD+ <=> Glyoxylate + NADH + H+ (R00717, EC 1.1.1.29). Catalysed by glycerate dehydrogenase: hprA.
- L-Glutamate => L-Glutamine. ATP + L-Glutamate + Ammonia <=> ADP + Orthophosphate + L-Glutamine (R00253, EC 6.3.1.2). Catalysed by glutamine synthetase: glnA (PNIG_a0186).
- Acetate => Acetyl-CoA. ATP + Acetate + CoA <=> AMP + Diphosphate + Acetyl-CoA (R00235, EC 6.2.1.1). Catalysed by acetyl-CoA synthetase: acs (PNIG_a0845).
- 4-Hydroxy-2-oxoglutarate <=> Pyruvate + Glyoxylate (R00470, EC 4.1.3.42). Catalysed by 2-dehydro-3-deoxyphosphogluconate aldolase / (4S)-4-hydroxy-2-oxoglutarate aldolase: eda (PNIG_a1821).
- N-Formylderivatives => Formate. 10-Formyltetrahydrofolate + H2O <=> Formate + Tetrahydrofolate (R00944, EC 3.5.1.10). Catalysed by formyltetrahydrofolate deformylase: purU (PNIG_a0851).

Compounds on the reference map, across all species:
Oxygen; CO2; Ammonia; Pyruvate; Acetyl-CoA; L-Glutamate; 2-Oxoglutarate; Hydrogen peroxide; Acetate; Oxaloacetate; Glycine; Succinate; Glyoxylate; L-Aspartate; Formate; L-Glutamine; L-Serine; Succinyl-CoA; Propanoyl-CoA; Glycerone phosphate; Butanoyl-CoA; (S)-Malate; Citrate; Glycolate; Hydroxypyruvate; 3-Phospho-D-glycerate; Oxalate; D-Glycerate; Glycolaldehyde; Isocitrate; Oxalyl-CoA; Acetoacetyl-CoA; cis-Aconitate; meso-Tartaric acid; 2-Phospho-D-glycerate; (S)-Methylmalonyl-CoA; Formyl-CoA; Crotonoyl-CoA; Pentanoyl-CoA; (R,R)-Tartaric acid; Dihydroxyfumarate; 2-Phosphoglycolate; 4-Hydroxy-2-oxoglutarate; 2-Hydroxy-3-oxopropanoate; D-Ribulose 1,5-bisphosphate; (R)-Methylmalonyl-CoA; Ethylene glycol; Mesaconate; 3-Ethylmalate; 3-Oxalomalate; 3-Propylmalate; Formyl phosphate; 2-Hydroxy-3-oxoadipate; 2-Hydroxy-3-oxosuccinate; trans-2,3-Epoxysuccinate; (R)-3-Hydroxybutanoyl-CoA; L-threo-3-Methylaspartate; L-Malyl-CoA; Iminoaspartate; L-erythro-3-Methylmalyl-CoA; 2-Methylfumaryl-CoA; N-Formylderivatives; (2S)-Ethylmalonyl-CoA; (2S)-Methylsuccinyl-CoA; D-erythro-3-Hydroxyaspartate; (2R)-Ethylmalonyl-CoA; D-Ribulose 1-phosphate

Modules complete in this genome:
- Glyoxylate cycle (M00012)
- Glycine cleavage system (M00621)

Related pathways:
- Glycolysis / Gluconeogenesis; Citrate cycle (TCA cycle); Pentose phosphate pathway; Fatty acid degradation; Purine metabolism; Alanine, aspartate and glutamate metabolism; Glycine, serine and threonine metabolism; Cysteine and methionine metabolism; Pyruvate metabolism; Carbon fixation by Calvin cycle; Vitamin B6 metabolism; Nitrogen metabolism
